A KEGG organism pathway
Organism: Paracoccus aestuarii (Prokaryotes > Bacteria > Alphaproteobacteria > Paracoccus)
Projected from a reference pathway through KEGG orthologs, so not all of it need apply to this organism.

[Reactions]
- Methylphosphonate => alpha-D-Ribose 1-methylphosphonate 5-triphosphate. ATP + Methylphosphonate <=> alpha-D-Ribose 1-methylphosphonate 5-triphosphate + Adenine (R10185, EC 2.7.8.37). Catalysed by alpha-D-ribose 1-methylphosphonate 5-triphosphate synthase subunit PhnL: phnL (JHW48_10320); alpha-D-ribose 1-methylphosphonate 5-triphosphate synthase subunit PhnH: phnH (JHW48_10295); alpha-D-ribose 1-methylphosphonate 5-triphosphate synthase subunit PhnG: phnG (JHW48_10290).
- alpha-D-Ribose 1-methylphosphonate 5-triphosphate => alpha-D-Ribose 1-methylphosphonate 5-phosphate. alpha-D-Ribose 1-methylphosphonate 5-triphosphate + H2O <=> alpha-D-Ribose 1-methylphosphonate 5-phosphate + Diphosphate (R10186, EC 3.6.1.63). Catalysed by alpha-D-ribose 1-methylphosphonate 5-triphosphate diphosphatase: JHW48_10335.
- alpha-D-Ribose 1-methylphosphonate 5-phosphate => Methane + alpha-D-Ribose 1,2-cyclic phosphate 5-phosphate. alpha-D-Ribose 1-methylphosphonate 5-phosphate + S-Adenosyl-L-methionine + Reduced acceptor <=> alpha-D-Ribose 1,2-cyclic phosphate 5-phosphate + Methane + L-Methionine + 5'-Deoxyadenosine + Acceptor (R10204, EC 4.7.1.1). Catalysed by alpha-D-ribose 1-methylphosphonate 5-phosphate C-P lyase: JHW48_10310.
- alpha-D-Ribose 1,2-cyclic phosphate 5-phosphate => D-Ribose 1,5-bisphosphate. alpha-D-Ribose 1,2-cyclic phosphate 5-phosphate + H2O <=> D-Ribose 1,5-bisphosphate (R10205, EC 3.1.4.55). Catalysed by phosphoribosyl 1,2-cyclic phosphate phosphodiesterase: JHW48_06975.

The pathway described above: Phosphonate and phosphinate metabolism - Paracoccus aestuarii
KEGG pathway paex00440
Class: Metabolism > Metabolism of other amino acids
